Gut microbiome atlas model msp_1014: Galactose metabolism
Organism: unclassified Prevotella (metagenomic species pangenome msp_1014)
17 reactions.
The model file names no subsystems; reactions are grouped by the subsystem or pathway that their identifiers have in BiGG, VMH, KEGG or MetaCyc, so a group may be only a fragment of its pathway.

1. UDPglucose 4-epimerase (rxn00214), EC 5.1.3.2
   UDP-glucose ⇌ UDP-galactose  (cytosol)

2. Galactosylglycerol galactohydrolase (rxn00819), EC 3.2.1.22
   H2O + Galactosylglycerol → Glycerol + Galactose  (cytosol)

3. ATP:D-galactose 1-phosphotransferase (rxn00808), EC 2.7.1.6
   ATP + Galactose → ADP + D-Galactose 1-phosphate  (cytosol)

4. 1-alpha-D-Galactosyl-myo-inositol galactohydrolase (rxn00890), EC 3.2.1.22
   H2O + Galactinol → Galactose + L-Inositol  (cytosol)

5. Epimelibiose galactohydrolase (rxn00977), EC 3.2.1.22
   H2O + Epimelibiose → Galactose + D-Mannose  (cytosol)

6. Melibiitol galactohydrolase (rxn02093), EC 3.2.1.22
   H2O + Melibiitol → Galactose + Sorbitol  (cytosol)

7. ATP:D-tagatose-6-phosphate 1-phosphotransferase (rxn02314), EC 2.7.1.11, 2.7.1.144, 2.7.1.145, 2.7.1.56
   ATP + D-Tagatose 6-phosphate → ADP + D-Tagatose 1,6-biphosphate  (cytosol)

8. D-Tagatose 1,6-bisphosphate triosephosphate lyase (rxn00787), EC 4.1.2.40
   D-Tagatose 1,6-biphosphate ⇌ Glycerone-phosphate + Glyceraldehyde3-phosphate  (cytosol)

9. ITP:D-Tagatose 6-phosphate 1-phosphotransferase (rxn02317), EC 2.7.1.11
   ITP + D-Tagatose 6-phosphate ⇌ IDP + D-Tagatose 1,6-biphosphate  (cytosol)

10. CTP:D-Tagatose 6-phosphate 1-phosphotransferase (rxn02315), EC 2.7.1.11
   CTP + D-Tagatose 6-phosphate → CDP + D-Tagatose 1,6-biphosphate  (cytosol)

11. UTP:D-Tagatose 6-phosphate 1-phosphotransferase (rxn02316), EC 2.7.1.11
   UTP + D-Tagatose 6-phosphate → UDP + D-Tagatose 1,6-biphosphate  (cytosol)

12. a-galactosidase (stachyose) (rxn02596), EC 3.2.1.22
   H2O + Stachyose → Galactose + Melitose  (cytosol)

13. Raffinose galactohydrolase (rxn00818), EC 3.2.1.22
   H2O + Melitose → Sucrose + Galactose  (cytosol)

14. alpha-D-Glucoside glucohydrolase (rxn00575), EC 3.2.1.20, 3.2.1.26, 3.2.1.48
   H2O + Sucrose → D-Glucose + D-Fructose  (cytosol)

15. rxn03838, EC 3.2.1.22
   H2O + Manninotriose → Galactose + Melibiose  (cytosol)

16. alpha-D-Glucoside glucohydrolase (rxn00817), EC 3.2.1.20, 3.2.1.22
   H2O + Melibiose → D-Glucose + Galactose  (cytosol)

17. Protein-N(pai)-phosphohistidine:sugar N(pai)-phosphotransferase (rxn06934), EC 2.7.1.69
   H+ + Dulcose + Protein N-pros-phosphohistidine → Galactitol 1-phosphate + Protein histidine  (cytosol)